Peroxisome - Marinilongibacter aquaticus
KEGG pathway maqa04146
Organism: Marinilongibacter aquaticus (Prokaryotes > Bacteria > Bacteroidota > Marinilongibacter)
Genes are placed on KEGG's reference pathway by orthology. The organism may not use every step.
Only part of this genome's gene assignments is listed here.
Class: Cellular Processes > Transport and catabolism

Peroxisomes are essential organelles that play a key role in redox signalling and lipid homeostasis. They contribute to many crucial metabolic processes such as fatty acid oxidation, biosynthesis of ether lipids and free radical detoxification. The biogenesis of peroxisomes starts with the early peroxins PEX3, PEX16 and PEX19 and proceeds via several steps. The import of membrane proteins into peroxisomes needs PEX19 for recognition, targeting and insertion via docking at PEX3. Matrix proteins in the cytosol are recognized by peroxisomal targeting signals (PTS) and transported to the docking complex at the peroxisomal membrane. Peroxisomes' deficiencies lead to severe and often fatal inherited peroxisomal disorders (PD). PDs are usually classified in two groups. The first group is disorders of peroxisome biogenesis which include Zellweger syndrome, and the second group is single peroxisomal enzyme deficiencies.

Genes:
- LAG90_11165: isocitrate dehydrogenase [K00031; EC 1.1.1.42]
- LAG90_16530: catalase [K03781; EC 1.11.1.6]
- LAG90_02390: superoxide dismutase [K04564; EC 1.15.1.1]
- LAG90_10945: superoxide dismutase [K04564; EC 1.15.1.1]
